Disease: NEURODEVELOPMENTAL DISORDER WITH MOTOR ABNORMALITIES, SEIZURES, AND FACIAL DYSMORPHISM
Species: Mus musculus
Database: Rat Genome Database disease ontology annotations
Description: This disease is characterized by global developmental delay, poor overall growth, severely impaired motor development with hypotonia and/or ataxia, and dysmorphic facial features. Affected individuals have impaired intellectual development, which can be severe.
Identifier: DOID:9008128
Synonyms: NEDMSF
Parent terms: is a epilepsy; is a Neurodevelopmental Disorders; is a Motor Disorders
Evidence codes: ISO sequence orthology

Genes annotated directly (1):
- Pum1 (pumilio RNA-binding family member 1): ISO from OMIM; ISO from ClinVar PMID:25741868
